Alanine Metabolism (SMP0063586, PW064560)

Organism: Mus musculus
Category: Metabolite Pathway / Metabolic
Propagated by homology from PW000001

Summary
Alanine (L-Alanine) is an α-amino acid that is used for protein biosynthesis. Approximately 8% of human proteins have alanine in their structures. The reductive lamination of pyruvate is effected by alanine transaminase. L-Alanine can be converted to pyruvic acid by alanine aminotransferase 1 reversibly coupled with interconversion of oxoglutaric acid and L-glutamic acid. L-Alanine can also be produced by alanine-glyoxylate transaminase with coupled interconversion of glyoxylate and glycine. L-Alanine will be coupled with alanyl tRNA by alanyl-tRNA synthetase to perform protein biosynthesis. Alanine can also be used to provide energy under fasting conditions. There are two pathways that can facilitate this: (1) alanine is converted to pyruvate to synthesize glucose via the gluconeogenesis pathway in liver tissue or (2) alanine converted into pyruvate moves into the TCA cycle to be oxidized in other tissues.

Steps
1. Glyoxylic acid + L-Alanine <=> Glycine + Pyruvic acid; enzyme: Serine--pyruvate aminotransferase (Agxt); in Mitochondrial Matrix
2. Transport: Pyruvic acid [Cytosol] => Pyruvic acid [Mitochondrial Matrix]
3. Pyruvic acid + Adenosine triphosphate + Hydrogen carbonate => Oxalacetic acid + Phosphate + Adenosine diphosphate; enzyme: Pyruvate carboxylase, mitochondrial (Cad); EC 6.4.1.1; in Mitochondrial Matrix
4. Oxoglutaric acid + L-Alanine <=> Pyruvic acid + L-Glutamic acid; enzyme: Alanine aminotransferase 1 (Accsl); EC 2.6.1.2; in Cytosol
5. Adenosine triphosphate [Cytosol] + L-Alanine [Cytosol] + tRNA(Ala) [Cytosol] => Adenosine monophosphate [Cytosol] + Pyrophosphate [Mitochondrial Matrix] + L-Alanyl-tRNA(Ala) [Mitochondrial Matrix]; enzyme: Alanine--tRNA ligase, cytoplasmic (Aars1) in Mitochondrial Matrix, Alanine--tRNA ligase, mitochondrial (Aars2) in Cytosol; EC 6.1.1.7

Linked pathways
Selenoamino Acid Metabolism (SMP0063587) via L-Alanine; Citric Acid Cycle (SMP0063477) via Oxalacetic acid

Proteins
Alanine--tRNA ligase, cytoplasmic (Aars1, Q8BGQ7); Serine--pyruvate aminotransferase, mitochondrial (Agxt, O35423); CAD protein (Cad, B2RQC6); Probable inactive 1-aminocyclopropane-1-carboxylate synthase-like protein 2 (Accsl, Q3UX83); Alanine--tRNA ligase, mitochondrial (Aars2, Q14CH7)

Metabolites
Adenosine diphosphate; Adenosine monophosphate; Adenosine triphosphate; Glycine; Glyoxylic acid; Hydrogen carbonate; L-Alanine; L-Glutamic acid; Oxalacetic acid; Oxoglutaric acid; Phosphate; Pyrophosphate; Pyruvic acid

References
PMID 16141072, PMID 15489334, PMID 16139798, PMID 15122758, PMID 21183079, PMID 12920182, PMID 22362781, PMID 1946830